Ectoine biosynthesis in Streptomyces adustus

Class: Amine and polyamine biosynthesis. Proteins placed by automatic annotation (unreviewed entries).

Sub-pathway: L-ectoine from L-aspartate 4-semialdehyde
Step 1 of 3: diaminobutyrate--2-oxoglutarate transaminase (EC 2.6.1.76). Genes: ectB (FNH09_28305, A0A5N8VLQ6)
  L-2,4-diaminobutanoate + 2-oxoglutarate = L-aspartate 4-semialdehyde + L-glutamate [RHEA:11160]
Step 2 of 3: diaminobutyrate acetyltransferase (EC 2.3.1.178). Genes: ectA (FNH09_28310, A0A5N8VMG2)
  L-2,4-diaminobutanoate + acetyl-CoA = (2S)-4-acetamido-2-aminobutanoate + CoA + H(+) [RHEA:16901]
Step 3 of 3: ectoine synthase (EC 4.2.1.108). Genes: ectC (FNH09_28300, A0A5N8VIH8)
  (2S)-4-acetamido-2-aminobutanoate = L-ectoine + H2O [RHEA:17281]
